Glycerophospholipid metabolism - Sulfurisphaera ohwakuensis
KEGG pathway soh00564
Organism: Sulfurisphaera ohwakuensis (Prokaryotes > Archaea > Thermoproteota > Sulfurisphaera)
Derived from the reference map by orthology, which does not show that the pathway is active here.
Class: Metabolism > Lipid metabolism

Reactions:
sn-Glycero-3-phosphocholine => sn-Glycerol 3-phosphate + Choline. sn-Glycero-3-phosphocholine + H2O <=> Choline + sn-Glycerol 3-phosphate (R01030, EC 3.1.4.46). Catalysed by glycerophosphoryl diester phosphodiesterase: D1869_03220.
Glycerone phosphate => sn-Glycerol 1-phosphate. sn-Glycerol 1-phosphate + NAD+ <=> Glycerone phosphate + NADH + H+ (R05679, EC 1.1.1.261). Catalysed by glycerol-1-phosphate dehydrogenase [NAD(P)+]: D1869_01340.
sn-Glycerol 1-phosphate => 3-(O-Geranylgeranyl)-sn-glycerol 1-phosphate. Geranylgeranyl diphosphate + sn-Glycerol 1-phosphate <=> Diphosphate + 3-(O-Geranylgeranyl)-sn-glycerol 1-phosphate (R04158, EC 2.5.1.41). Catalysed by phosphoglycerol geranylgeranyltransferase: D1869_01095.
3-(O-Geranylgeranyl)-sn-glycerol 1-phosphate => 2,3-Bis-(O-geranylgeranyl)-sn-glycerol 1-phosphate. Geranylgeranyl diphosphate + 3-(O-Geranylgeranyl)-sn-glycerol 1-phosphate <=> Diphosphate + 2,3-Bis-(O-geranylgeranyl)-sn-glycerol 1-phosphate (R04520, EC 2.5.1.42). Catalysed by geranylgeranylglycerol-phosphate geranylgeranyltransferase: D1869_08160.
2,3-Bis-(O-geranylgeranyl)-sn-glycerol 1-phosphate => CDP-2,3-bis-(O-geranylgeranyl)-sn-glycerol. CTP + 2,3-Bis-(O-geranylgeranyl)-sn-glycerol 1-phosphate <=> Diphosphate + CDP-2,3-bis-(O-geranylgeranyl)-sn-glycerol (R08966, EC 2.7.7.67). Catalysed by CDP-2,3-bis-(O-geranylgeranyl)-sn-glycerol synthase: D1869_02140.
2,3-Bis-(O-geranylgeranyl)-sn-glycerol 1-phosphate => 2,3-Bis-(O-phytanyl)-sn-glycerol 1-phosphate. 2,3-Bis-(O-phytanyl)-sn-glycerol 1-phosphate + 8 NAD+ <=> 2,3-Bis-(O-geranylgeranyl)-sn-glycerol 1-phosphate + 8 NADH + 8 H+ (R10325, EC 1.3.1.101). Catalysed by digeranylgeranylglycerophospholipid reductase: D1869_02295.
2,3-Bis-(O-geranylgeranyl)-sn-glycerol 1-phosphate => 2,3-Bis-(O-phytanyl)-sn-glycerol 1-phosphate. 2,3-Bis-(O-phytanyl)-sn-glycerol 1-phosphate + 8 NADP+ <=> 2,3-Bis-(O-geranylgeranyl)-sn-glycerol 1-phosphate + 8 NADPH + 8 H+ (R10326, EC 1.3.1.101). Catalysed by digeranylgeranylglycerophospholipid reductase: D1869_02295.
2,3-Bis-(O-geranylgeranyl)-sn-glycerol 1-phosphate => 2,3-Bis-(O-phytanyl)-sn-glycerol 1-phosphate. 2,3-Bis-(O-phytanyl)-sn-glycerol 1-phosphate + Acceptor <=> 2,3-Bis-(O-geranylgeranyl)-sn-glycerol 1-phosphate + Reduced acceptor (R10331, EC 1.3.7.11). Catalysed by digeranylgeranylglycerophospholipid reductase: D1869_02295.
Glycerone phosphate => sn-Glycerol 1-phosphate. sn-Glycerol 1-phosphate + NADP+ <=> Glycerone phosphate + NADPH + H+ (R05680, EC 1.1.1.261). Catalysed by glycerol-1-phosphate dehydrogenase [NAD(P)+]: D1869_01340.
sn-Glycerol 3-phosphate <=> Glycerone phosphate. sn-Glycerol 3-phosphate + FAD <=> Glycerone phosphate + FADH2 (R00848, EC 1.1.5.3). Catalysed by glycerol-3-phosphate dehydrogenase subunit C: D1869_12980.
sn-Glycero-3-phosphoethanolamine => Ethanolamine + sn-Glycerol 3-phosphate. sn-Glycero-3-phosphoethanolamine + H2O <=> Ethanolamine + sn-Glycerol 3-phosphate (R01470, EC 3.1.4.46). Catalysed by glycerophosphoryl diester phosphodiesterase: D1869_03220.
